Chorismate biosynthesis in Schizophyllum amplum

Class: Metabolic intermediate biosynthesis. Proteins placed by automatic annotation (unreviewed entries).

Sub-pathway: chorismate from D-erythrose 4-phosphate and phosphoenolpyruvate
Step 1 of 7: 3-deoxy-7-phosphoheptulonate synthase (EC 2.5.1.54). Genes: BD626DRAFT_564166 (A0A550D0I7)
  D-erythrose 4-phosphate + phosphoenolpyruvate + H2O = 7-phospho-2-dehydro-3-deoxy-D-arabino-heptonate + phosphate [RHEA:14717]
Step 6 of 7: 3-phosphoshikimate 1-carboxyvinyltransferase (EC 2.5.1.19); 3-dehydroquinate synthase (EC 4.2.3.4); 3-dehydroquinate dehydratase (EC 4.2.1.10); shikimate dehydrogenase (NADP(+)) (EC 1.1.1.25); shikimate kinase (EC 2.7.1.71). Genes: BD626DRAFT_509701 (A0A550C2R6)
  3-phosphoshikimate + phosphoenolpyruvate = 5-O-(1-carboxyvinyl)-3-phosphoshikimate + phosphate [RHEA:21256]
  7-phospho-2-dehydro-3-deoxy-D-arabino-heptonate = 3-dehydroquinate + phosphate [RHEA:21968]
  3-dehydroquinate = 3-dehydroshikimate + H2O [RHEA:21096]
  shikimate + NADP(+) = 3-dehydroshikimate + NADPH + H(+) [RHEA:17737]
  shikimate + ATP = 3-phosphoshikimate + ADP + H(+) [RHEA:13121]
Step 7 of 7: chorismate synthase (EC 4.2.3.5). Genes: BD626DRAFT_497054 (A0A550CDQ5)
  5-O-(1-carboxyvinyl)-3-phosphoshikimate = chorismate + phosphate [RHEA:21020]
